One subsystem of Path2Models BMID000000142228, a genome-scale metabolic model of Gordonia sp. KTR9: 7 reactions and 7 genes.
The model assigns no subsystems; reactions are grouped by the KEGG pathway of their KEGG reaction, so a group may be only a fragment of its pathway. Arrows are two-way because the pipeline did not curate directions.

1. Thiamin hydrolase, EC 3.5.99.2
   H2O + Thiamine <=> H(+) + 4-amino-5-hydroxymethyl-2-methylpyrimidine + 5-(2-hydroxyethyl)-4-methylthiazole  (intracellular)
   Genes: KTR9_3809
   KEGG R02133

2. glycine oxidase, EC 1.4.3.19
   2-iminoacetate <=> glycine  (intracellular)
   Genes: KTR9_4248
   KEGG R07463

3. L-cysteine:[ThiI] sulfurtransferase, EC 2.8.1.7
   L-cysteine zwitterion + [Enzyme]-cysteine <=> L-alanine zwitterion + [Enzyme]-S-sulfanylcysteine  (intracellular)
   Genes: KTR9_2303 or KTR9_3293
   KEGG R07460

4. 2-methyl-4-amino-5-hydroxymethylpyrimidine-diphosphate:4-methyl-5-(2-phosphoethyl)-thiazole 2-methyl-4-aminopyridine-5-methenyltransferase, EC 2.5.1.3
   H(+) + 2-Methyl-4-amino-5-hydroxymethylpyrimidine diphosphate + 4-methyl-5-(2-phosphonatooxyethyl)thiazole(2-) <=> diphosphate(3-) + thiamine(1+) monophosphate(2-)  (intracellular)
   Genes: KTR9_4249
   KEGG R03223

5. ATP:thiamin-phosphate phosphotransferase, EC 2.7.4.16
   ATP + thiamine(1+) monophosphate(2-) <=> ADP + Thiamine diphosphate  (intracellular)
   Genes: KTR9_3245
   KEGG R00617

6. Thiamin diphosphate phosphohydrolase, EC 3.6.1.15
   H2O + Thiamine diphosphate <=> H(+) + thiamine(1+) monophosphate(2-) + phosphate  (intracellular)
   Genes: KTR9_3245
   KEGG R00615

7. 1-Deoxy-D-xylulose-5-phosphate pyruvate-lyase (carboxylating), EC 2.2.1.7
   H(+) + pyruvate + D-glyceraldehyde 3-phosphate <=> CO(2) + 1-deoxy-D-xylulose 5-phosphate(2-)  (intracellular)
   Genes: KTR9_2175
   KEGG R05636

Genes: KTR9_3245, KTR9_3809, KTR9_4248, KTR9_2303, KTR9_3293, KTR9_4249, KTR9_2175

Subsystem: Thiamine metabolism